# Basal transcription factors - Ruditapes philippinarum (Manila clam)
KEGG pathway rphi03022
Organism: Ruditapes philippinarum (Manila clam) (Eukaryotes > Animals > other Protostomes > Mollusks)
Genes are placed on KEGG's reference pathway by orthology. The organism may not use every step.
Class: Genetic Information Processing > Transcription

Genes:
- 132738575: transcription initiation factor IIA subunit 1-like [K03122]
- 132716100: transcription initiation factor IIA subunit 2-like [K03123]
- 132751954: transcription initiation factor IIB-like [K03124]
- 132718464: TATA box-binding protein-like 1 [K03120]
- 132748760: TATA box-binding protein-like 1 [K03120]
- 132753767: uncharacterized protein LOC132753767 [K03120]
- 132740526: transcription initiation factor TFIID subunit 1-like isoform X1 [K03125; EC 2.3.1.48, 2.7.11.1]
- 132735452: transcription initiation factor TFIID subunit 2-like [K03128]
- 132746598: transcription initiation factor TFIID subunit 7-like [K03132]
- 132721220: transcription initiation factor TFIID subunit 8-like [K14649]
- 132721254: LOW QUALITY PROTEIN: transcription initiation factor TFIID subunit 5-like [K03130]
- 132734092: TAF5-like RNA polymerase II p300/CBP-associated factor-associated factor 65 kDa subunit 5L isoform X1 [K03130]
- 132743189: transcription initiation factor TFIID subunit 5-like [K03130]
- 132749824: transcription initiation factor TFIID subunit 4-like [K03129]
- 132759170: LOW QUALITY PROTEIN: transcription initiation factor TFIID subunit 12-like [K03126]
- 132713014: transcription initiation factor TFIID subunit 6-like [K03131]
- 132760640: TAF6-like RNA polymerase II p300/CBP-associated factor-associated factor 65 kDa subunit 6L [K03131]
- 132719181: transcription initiation factor TFIID subunit 9B-like [K14535]
- 132745318: transcription initiation factor TFIID subunit 9B-like [K14535]
- 132745411: transcription initiation factor TFIID subunit 9B-like [K14535]
- 132713158: transcription initiation factor TFIID subunit 11-like [K03135]
- 132746791: transcription initiation factor TFIID subunit 13-like [K03127]
- 132731686: RNA-binding protein cabeza-like [K14651]
- 132727374: general transcription factor IIE subunit 1-like [K03136]
- 132716539: general transcription factor IIE subunit 2-like [K03137]
- 132739290: general transcription factor IIF subunit 1-like [K03138]
- 132749944: general transcription factor IIF subunit 1-like [K03138]
- 132745410: general transcription factor IIF subunit 2-like [K03139; EC 5.6.2.-]
- 132738983: general transcription factor IIH subunit 1-like [K03141]
- 132760337: general transcription factor IIH subunit 1-like [K03141]
- 132715313: LOW QUALITY PROTEIN: general transcription factor IIH subunit 2-like [K03142]
- 132742151: general transcription factor IIH subunit 2-like [K03142]
- 132747236: general transcription factor IIH subunit 3-like isoform X1 [K03143]
- 132738798: general transcription factor IIH subunit 4-like [K03144]
- 132737767: general transcription and DNA repair factor IIH helicase subunit XPB-like [K10843; EC 5.6.2.4]
- 132714384: general transcription and DNA repair factor IIH helicase subunit XPD-like [K10844; EC 5.6.2.3]
- 132731757: cyclin-dependent kinase 7-like isoform X1 [K02202; EC 2.7.11.22, 2.7.11.23]
- 132716351: CDK-activating kinase assembly factor MAT1-like [K10842]
- 132737083: cyclin-H-like [K06634]
